Hexose metabolism in Clostridium manihotivorum

Class: Carbohydrate metabolism. Proteins placed by automatic annotation (unreviewed entries).

Member: aldose 1-epimerase (EC 5.1.3.3). Genes: C1I91_17735 (A0A3R5QZT3)
  alpha-D-glucose = beta-D-glucose [RHEA:10264]
